A KEGG organism pathway
Organism: Bos mutus (wild yak) (Eukaryotes > Animals > Mammals > Artiodactyla)
Genes are placed on KEGG's reference pathway by orthology. The organism may not use every step.

[Reactions]
* Riboflavin => FMN. ATP + Riboflavin <=> ADP + FMN (R00549, EC 2.7.1.26). Catalysed by riboflavin kinase: RFK (102285714).
* FMN => FAD. ATP + FMN <=> Diphosphate + FAD (R00161, EC 2.7.7.2). Catalysed by FAD synthetase: FLAD1 (102266956).
* FMN => Riboflavin. FMN + H2O <=> Riboflavin + Orthophosphate (R00548, EC 3.1.3.2). Catalysed by tartrate-resistant acid phosphatase type 5: ACP5 (102286348); low molecular weight phosphotyrosine protein phosphatase: ACP1 (102270969); lysosomal acid phosphatase: ACP2 (102273052).
* Riboflavin => Reduced riboflavin. Reduced riboflavin + NADP+ <=> Riboflavin + NADPH + H+ (R05707, EC 1.5.1.30). Catalysed by biliverdin reductase / flavin reductase: BLVRB (102277747).
* FAD => FMN. FAD + H2O <=> AMP + FMN (R00160, EC 3.6.1.9). Catalysed by ectonucleotide pyrophosphatase/phosphodiesterase family member 1/3: ENPP1 (102266516), ENPP3 (102266801).
* FAD => FADH2. FAD + NADPH + H+ <=> FADH2 + NADP+ (R09520, EC 1.5.1.30). Catalysed by biliverdin reductase / flavin reductase: BLVRB.

Name of this pathway: Riboflavin metabolism - Bos mutus (wild yak)
KEGG pathway bom00740
Class: Metabolism > Metabolism of cofactors and vitamins
